Glycerophospholipid metabolism in Corynebacterium mucifaciens
Subsystem of 57171.3 (emmamglass/ProbioticsAndWomensHealth), a genome-scale metabolic model of Corynebacterium mucifaciens. It holds 11 reactions and 13 genes.
The model file names no subsystems; reactions are grouped by the subsystem or pathway that their identifiers have in BiGG, VMH, KEGG or MetaCyc, so a group may be only a fragment of its pathway.
Identifiers like cuv:CUREI_09945 are KEGG genes, often of other species, which seem to stand in for this genome's matching genes.

1. cardiolipin synthase, EC 2.7.8.-
   2 Phosphatidylglycerol <=> Cardiolipin + Glycerol  (cytosol)
   Genes: cuv:CUREI_09945 or xph:XppCFBP6546_13635

2. Phsophatidyl-L-serine carboxy-lyase, EC 4.1.1.65
   ps_BS + H+ <=> Phosphatidylethanolamine + CO2  (cytosol)
   Genes: ttl:TtJL18_0879 or lwl:FHG68_12300 or lbj:LBJ_1632 or lst:LSS_02669

3. Phosphatidylethanolamine phosphatidohydrolase, EC 3.1.4.4
   H2O + Phosphatidylethanolamine <=> H+ + Aminoethanol + 1,2-diacyl-sn-glycerol 3-phosphate  (cytosol)
   Genes: byi:BYI23_B000170

4. Phosphatidylcholine phosphatidohydrolase, EC 3.1.4.4
   Lecithin + H2O <=> Choline + H+ + 1,2-diacyl-sn-glycerol 3-phosphate  (cytosol)
   Genes: byi:BYI23_B000170

5. CTP:phosphatidate cytidyltransferase, EC 2.7.7.41
   CTP + 1,2-diacyl-sn-glycerol 3-phosphate <=> PPi + CDP-diacylglycerol  (cytosol)
   Genes: cii:CIMIT_07710

6. CDPdiacylglycerol:sn-glycerol-3-phosphate 3-phosphatidyltransferase, EC 2.7.8.5
   CDP-diacylglycerol + Glycerol-3-phosphate <=> Phosphatidylglycerophosphate + CMP + H+  (cytosol)
   Genes: cuv:CUREI_06780 or cuv:CUREI_07205

7. Glycerophosphodiester phosphodiesterase (Glycerophosphoethanolamine), EC 3.1.4.2, 3.1.4.46
   Glycerophosphoethanolamine + H2O => H+ + Glycerol-3-phosphate + Aminoethanol  (cytosol)
   Genes: cii:CIMIT_11230 or cuv:CUREI_10740

8. 1.1.1.8-RXN, EC 1.1.1.94
   NAD + Glycerol-3-phosphate <=> NADH + H+ + Glycerone-phosphate  (cytosol)
   Genes: cuv:CUREI_05495

9. Glycerol-3-Phosphate Dehydrogenase (Nad(P)+)-(Nadp), EC 1.1.1.94
   NADP + Glycerol-3-phosphate <=> NADPH + H+ + Glycerone-phosphate  (cytosol)
   Genes: cuv:CUREI_05495

10. CTP:sn-glycerol-3-phosphate cytidylyltransferase, EC 2.7.7.39
   CTP + Glycerol-3-phosphate <=> PPi + CDPglycerol  (cytosol)

11. Sn-Glycero-3-Phosphocholine Glycerophosphohydrolase, EC 3.1.4.2, 3.1.4.46
   Glycerophosphocholine + H2O => H+ + Glycerol-3-phosphate + Choline  (cytosol)
   Genes: cii:CIMIT_11230 or cuv:CUREI_10740